Propanoate metabolism in Enorma shizhengliae
Subsystem of 2596942.3 (emmamglass/ProbioticsAndWomensHealth), a genome-scale metabolic model of Enorma shizhengliae. It holds 5 reactions and 6 genes.
The model file names no subsystems; reactions are grouped by the subsystem or pathway that their identifiers have in BiGG, VMH, KEGG or MetaCyc, so a group may be only a fragment of its pathway.
The model names genes by KEGG entries, such as caer:CSV91_01260. These are probably homologs, not this organism's own genes.

1. 2-Hydroxybutyrate:NAD+ oxidoreductase (rxn00741_c), EC 1.1.1.27
   2-Hydroxybutyrate + NAD ⇌ 2-Oxobutyrate + NADH + H+  (cytosol)
   Genes: caer:CSV91_01260

2. 2-Oxobutanoate formate lyase (rxn35425_c), EC 2.3.1.-, 2.3.1.54
   CoA + 2-Oxobutyrate ⇌ Formate + Propionyl-CoA  (cytosol)
   Genes: cgo:Corgl_1576 or caer:CSV91_06015

3. PTAALT-RXN (rxn28107_c), EC 2.3.1.-, 2.3.1.222, 2.3.1.8
   Propionyl-CoA + Phosphate ⇌ Propionyl phosphate + CoA  (cytosol)
   Genes: caer:CSV91_01420

4. ATP:propanoate phosphotransferase (rxn28091_c), EC 2.7.2.1, 2.7.2.15
   Propionate + ATP ⇌ ADP + Propionyl phosphate  (cytosol)
   Genes: apv:Apar_0644

5. Propane-1,2-diol:NAD+ oxidoreductase (rxn01615_c), EC 1.1.1.77
   1,2-Propanediol + NAD ⇌ L-Lactaldehyde + NADH + H+  (cytosol)
   Genes: cgo:Corgl_1645

Genes: caer:CSV91_01260, caer:CSV91_01420, cgo:Corgl_1576, caer:CSV91_06015, apv:Apar_0644, cgo:Corgl_1645